Pathway: Carbon fixation pathways in prokaryotes - Streptomyces roseicoloratus
KEGG pathway sroc00720
Organism: Streptomyces roseicoloratus (Prokaryotes > Bacteria > Actinomycetota > Streptomyces)
Projected from a reference pathway through KEGG orthologs, so not all of it need apply to this organism.
Class: Metabolism > Energy metabolism

Carbon fixation is an important pathway for autotrophs living in various environments. Plants and cyanobacteria fix CO2 as organic compounds using solar energy mainly by the reductive pentose phosphate cycle (also called Calvin cycle, Calvin-Benson cycle, or Calvin-Benson-Bassham cycle). There are, at least, five additional carbon fixation pathways known to exist in autotrophic bacteria and archaea, which differ in reducing compounds, energy source, and oxygen sensitivity of enzymes. (i) The reductive citric acid cycle (Arnon-Buchanan cycle) is found in microaerophiles and anaerobes, such as green sulfur bacteria. In one complete turn of this cycle, four molecules of CO2 are fixed by the enzymes that are sensitive to oxygen, resulting in the production of one molecule of oxaloacetate, which is itself an intermediate of the cycle. (ii) The reductive acetyl-CoA pathway (Wood-Ljungdahl pathway) is found in strictly anaerobic bacteria and archaea (Proteobacteria, Planctomycetes, Spirochaetes, and Euryarchaeota), some of which are methane-forming. A bifunctional enzyme, carbon monoxide dehydrogenase/acetyl-CoA synthase, catalyzes the reactions from CO2 to CO and from CO2 to a methyl group, and then to generate acetyl-CoA. (iii) The 3-hydroxypropionate bicycle is found in some green non-sulphur bacteria of the family Chloroflexaceae. In one complete turn of this bicycle, three molecules of bicarbonate are converted into one molecule of pyruvate. In addition, this bicycle provides the secondary benefit of useful intermediates for biosynthesis: acetyl-CoA, glyoxylate, and succinyl-CoA. (iv) The hydroxypropionate-hydroxybutyrate cycle is found in aerobic Crenarchaeota, Acidianus, Metallosphaera, and Sulfolobales. Some of the intermediates and the carboxylation reactions are the same as in the 3-hydroxypropionate bicycle. One complete turn of this cycle generates two molecules of acetyl-CoA, one of which is reutilized in the the cycle and the other is removed for cell material biosynthesis. (v) The dicarboxylate-hydroxybutyrate cycle was named after its intermediates: succinate (a kind of dicarboxylate) and hydroxybutyrate. This cycle has been found only in Ignicoccus hospitals, a strictly anaerobic hyperthermophilic archaea. Recent genome study suggests that this cycle may exist in Desulfurococcales (to which Ignicoccus belongs) and Thermoproteales (a taxon close to the origin of archaea). The first half of the cycle, from acetyl-CoA to succinate-CoA, corresponds to the reductive citric acid cycle and the latter half of the cycle, from succinate-CoA to two molecules of acetyl-CoA, corresponds to the hydroxypropionate-hydroxybutyrate cycle.

Phosphate acetyltransferase-acetate kinase pathway, acetyl-CoA => acetate (module M00579, complete in this genome)
Step 1: Acetyl-CoA <=> Acetyl phosphate. Acetyl-CoA + Orthophosphate <=> CoA + Acetyl phosphate (R00230, EC 2.3.1.8). Catalysed by phosphate acetyltransferase: pta (RGF97_09105).
Step 2: Acetyl phosphate <=> Acetate. ATP + Acetate <=> ADP + Acetyl phosphate (R00315, EC 2.7.2.1). Catalysed by acetate kinase: RGF97_09110.

Reductive citrate cycle (Arnon-Buchanan cycle) (module M00173, partly present)
Step 1: Acetyl-CoA => Pyruvate. 2 Reduced ferredoxin + Acetyl-CoA + CO2 + 2 H+ <=> 2 Oxidized ferredoxin + Pyruvate + CoA (R01196, EC 1.2.7.11). Catalysed by 2-oxoglutarate/2-oxoacid ferredoxin oxidoreductase subunit beta: RGF97_13000.
Step 2: Pyruvate => Phosphoenolpyruvate. ATP + Pyruvate + H2O <=> AMP + Phosphoenolpyruvate + Orthophosphate (R00199, EC 2.7.9.2). Catalysed by pyruvate, water dikinase: ppsA (RGF97_31605). Alternatively: ATP + Pyruvate + Orthophosphate <=> AMP + Phosphoenolpyruvate + Diphosphate (R00206, EC 2.7.9.1). Catalysed by pyruvate, orthophosphate dikinase: ppdK (RGF97_23470).
Step 3: Phosphoenolpyruvate => Oxaloacetate. Orthophosphate + Oxaloacetate <=> H2O + Phosphoenolpyruvate + CO2 (R00345, EC 4.1.1.31). Catalysed by phosphoenolpyruvate carboxylase: ppc (RGF97_19885).
Step 4: Oxaloacetate => (S)-Malate. (S)-Malate + NAD+ <=> Oxaloacetate + NADH + H+ (R00342, EC 1.1.1.37). Catalysed by malate dehydrogenase: RGF97_12025.
Step 5: (S)-Malate <=> Fumarate. (S)-Malate <=> Fumarate + H2O (R01082, EC 4.2.1.2). Catalysed by fumarate hydratase, class I: RGF97_10925; fumarate hydratase, class II: RGF97_11010.
Step 6: Fumarate <=> Succinate. Quinone + Succinate <=> Hydroquinone + Fumarate (R02164, EC 1.3.5.1). Catalysed by succinate dehydrogenase flavoprotein subunit: RGF97_10715, sdhA (RGF97_11885); succinate dehydrogenase iron-sulfur subunit: RGF97_02215, RGF97_10720, RGF97_11890; succinate dehydrogenase cytochrome b subunit: RGF97_02225, sdhC (RGF97_11875); succinate dehydrogenase membrane anchor subunit: RGF97_11880.
Step 7: Succinate => Succinyl-CoA. ATP + Succinate + CoA <=> ADP + Orthophosphate + Succinyl-CoA (R00405, EC 6.2.1.5). Catalysed by succinyl-CoA synthetase alpha subunit: sucD (RGF97_12080).
Step 8: Succinyl-CoA => 2-Oxoglutarate. 2 Reduced ferredoxin + Succinyl-CoA + CO2 + 2 H+ <=> 2 Oxidized ferredoxin + 2-Oxoglutarate + CoA (R01197, EC 1.2.7.11, 1.2.7.3). Catalysed by 2-oxoglutarate/2-oxoacid ferredoxin oxidoreductase subunit beta: RGF97_13000.
Step 9: 2-Oxoglutarate => Isocitrate. Isocitrate + NADP+ <=> 2-Oxoglutarate + CO2 + NADPH + H+ (R00267, EC 1.1.1.42). Catalysed by isocitrate dehydrogenase: RGF97_31195.
Step 10: Isocitrate => cis-Aconitate. Isocitrate <=> cis-Aconitate + H2O (R01900, EC 4.2.1.3). Catalysed by aconitate hydratase A / 2-methylisocitrate dehydratase: acnA (RGF97_05890).
Step 11: cis-Aconitate => Citrate. Citrate <=> cis-Aconitate + H2O (R01325, EC 4.2.1.3). Catalysed by aconitate hydratase A / 2-methylisocitrate dehydratase: acnA.
Step 12: Citrate => (3S)-Citryl-CoA. Reaction R01322. No gene is listed for this step.
Step 13: (3S)-Citryl-CoA => Oxaloacetate + Acetyl-CoA. Reaction R00354. No gene is listed for this step.

Further reactions
(S)-Methylmalonyl-CoA => (R)-Methylmalonyl-CoA. (R)-Methylmalonyl-CoA <=> (S)-Methylmalonyl-CoA (R02765, EC 5.1.99.1). Catalysed by methylmalonyl-CoA/ethylmalonyl-CoA epimerase: mce (RGF97_09265).
(R)-Methylmalonyl-CoA <=> Succinyl-CoA (R00833, EC 5.4.99.2). Catalysed by methylmalonyl-CoA mutase: RGF97_04990; methylmalonyl-CoA mutase, N-terminal domain: RGF97_11825.
Acetoacetyl-CoA => Acetyl-CoA. 2 Acetyl-CoA <=> CoA + Acetoacetyl-CoA (R00238, EC 2.3.1.9). Catalysed by acetyl-CoA C-acetyltransferase: RGF97_03800, RGF97_09260, RGF97_20180, RGF97_31895.
10-Formyltetrahydrofolate => 5,10-Methenyltetrahydrofolate. 5,10-Methenyltetrahydrofolate + H2O <=> 10-Formyltetrahydrofolate + H+ (R01655, EC 3.5.4.9). Catalysed by methylenetetrahydrofolate dehydrogenase (NADP+) / methenyltetrahydrofolate cyclohydrolase: RGF97_00790, RGF97_12035.
5,10-Methenyltetrahydrofolate => 5,10-Methylenetetrahydrofolate. 5,10-Methylenetetrahydrofolate + NADP+ <=> 5,10-Methenyltetrahydrofolate + NADPH (R01220, EC 1.5.1.5). Catalysed by methylenetetrahydrofolate dehydrogenase (NADP+) / methenyltetrahydrofolate cyclohydrolase: RGF97_00790, RGF97_12035.
5,10-Methylenetetrahydrofolate => 5-Methyltetrahydrofolate. 5-Methyltetrahydrofolate + NAD+ <=> 5,10-Methylenetetrahydrofolate + NADH + H+ (R07168, EC 1.5.1.54). Catalysed by methylenetetrahydrofolate reductase (NADH): metF (RGF97_06445), metF (RGF97_25460).
Acetate => Acetyl-CoA. ATP + Acetate + CoA <=> AMP + Diphosphate + Acetyl-CoA (R00235, EC 6.2.1.1). Catalysed by acetyl-CoA synthetase: RGF97_04880, RGF97_05140, acsA (RGF97_31560).

Modules complete in this genome
Phosphate acetyltransferase-acetate kinase pathway, acetyl-CoA => acetate (M00579)
